UDP-α-D-galacturonate biosynthesis I (from UDP-D-glucuronate)

Organism: Nelumbo nucifera
Source: SacredlotusCyc enzyme list, placed on PMN pathways by enzyme name (computationally predicted pathway/genome database)

Identifier: PWY-4861
Synonyms: UDP-galacturonic acid biosynthesis; UDP-GalA biosynthesis; UDP-D-galacturonate biosynthesis I (from UDP-D-glucuronate)
Pathway class: UDP-sugar Biosynthesis
Part of: UDP-sugars interconversion
Evidence in the reference record: computational

Summary (from the reference record of this pathway):
General Information: Galacturonate (GalA) is a major sugar residue of plant polysaccharides and a minor component of some plant arabinogalactan proteins [PMID 8727785]. GalA is also found in various cell-surface polysaccharides of different Gram-negative and Gram-positive bacteria (for review, see [PMID 15563616]). The incorporation of GalA into those polysaccharides is performed by transfer of the GalA residue from its activated nucleotide-sugar form: UDP-α-D-galacturonate (UDP-GalA). This nucleotide sugar is formed through the conversion of UDP-α-D-glucuronate (UDP-GlcA) to UDP-GalA by a nucleotide-sugar 4-epimerase. For some plants, the UDP-α-D-glucuronate biosynthesis (from myo-inositol) leading to the formation of UDP-GlcA from myo-inositol was shown to be a major source of UDP-GalA. However, myo-inositol is not always a quantitatively important source of carbon for cell wall uronide and pentose units.

Steps:
1. UDP-α-D-glucuronate => UDP-α-D-galacturonate (EC 5.1.3.6; UDP-GLUCURONATE-4-EPIMERASE-RXN)
   enzyme: UDP-glucuronate 4-epimerase, encoded by LOC104609446, LOC104611461, LOC104587515, LOC104612322, LOC104602248, LOC109114516, LOC104605367, LOC104609084

Genes (8): LOC104609446, LOC104611461, LOC104587515, LOC104612322, LOC104602248, LOC109114516, LOC104605367, LOC104609084
